Phosphatidylethanolamine biosynthesis in Nicotiana sylvestris

Class: Phospholipid metabolism. Proteins placed by automatic annotation (unreviewed entries).

Sub-pathway: phosphatidylethanolamine from CDP-diacylglycerol
Step 1 of 2: CDP-diacylglycerol--serine O-phosphatidyltransferase (EC 2.7.8.8). Genes: LOC104212450 (A0A1U7V4X3), LOC104228931 (A0A1U7WZZ5)
  a CDP-1,2-diacyl-sn-glycerol + L-serine = a 1,2-diacyl-sn-glycero-3-phospho-L-serine + CMP + H(+) [RHEA:16913]
Step 2 of 2: phosphatidylserine decarboxylase (EC 4.1.1.65). Genes: LOC104235853 (A0A1U7XEB1)
  a 1,2-diacyl-sn-glycero-3-phospho-L-serine + H(+) = a 1,2-diacyl-sn-glycero-3-phosphoethanolamine + CO2 [RHEA:20828]

Sub-pathway: phosphatidylethanolamine from ethanolamine
Step 2 of 3: ethanolamine-phosphate cytidylyltransferase (EC 2.7.7.14). Genes: LOC104221357 (A0A1U7W7T6), LOC104232394 (A0A1U7WVF6)
  phosphoethanolamine + CTP + H(+) = CDP-ethanolamine + diphosphate [RHEA:24592]

Not placed at a step:
Other members. Genes: LOC104221357 (A0A1U7W8Z3)
